Organism: Roseospira visakhapatnamensis. Proteins placed by automatic annotation (unreviewed entries).

Sub-pathway: glycolate from 2-phosphoglycolate
Step 1 of 1: phosphoglycolate phosphatase (EC 3.1.3.18). Genes: GGD89_002008 (A0A7W6RDD1)
  2-phosphoglycolate + H2O = glycolate + phosphate [RHEA:14369]

Pathway: glycolate biosynthesis (organic acid metabolism) in Roseospira visakhapatnamensis.
